L-serine biosynthesis II

Organism: Camellia sinensis
Source: TeaCyc enzyme list, placed on PMN pathways by enzyme name (computationally predicted pathway/genome database)
The source copy stores no step order; order and directions below are inferred from shared metabolites.

Steps:
1. H2O + 3-phospho-D-glycerate => D-glycerate + phosphate (EC 3.1.3.38; 3-PHOSPHOGLYCERATE-PHOSPHATASE-RXN; location: periplasm (sensu Gram-negative Bacteria))
   no enzyme is linked to this step in the database
2. D-glycerate + NAD(P)+ <=> hydroxypyruvate + NAD(P)H + H+ (EC 1.1.1.81; HYDROXYPYRUVATE-REDUCTASE-RXN)
   enzyme: hydroxypyruvate reductase, encoded by CSS0019631, CSS0004363, CSS0006058, CSS0031569, CSS0034291, CSS0038755, CSS0017991, CSS0039143
3. glycine + hydroxypyruvate <=> glyoxylate + L-serine (EC 2.6.1.45; SERINE-GLYOXYLATE-AMINOTRANSFERASE-RXN)
   enzyme: serine-glyoxylate aminotransferase, encoded by CSS0001177, CSS0007609, CSS0015379
4. L-alanine + hydroxypyruvate <=> pyruvate + L-serine (EC 2.6.1.51; SERINE--PYRUVATE-AMINOTRANSFERASE-RXN)
   no enzyme is linked to this step in the database
   follows step 2

Genes (11): CSS0019631, CSS0004363, CSS0006058, CSS0031569, CSS0034291, CSS0038755, CSS0017991, CSS0039143, CSS0001177, CSS0007609, CSS0015379

Identifier: PWY-8011
Synonyms: glycerate–serine pathway
Pathway class: L-serine Biosynthesis
Linked pathways: 3-phospho-D-glycerate -> glycolysis IV (plant cytosol)
Expected taxonomic range: Viridiplantae
Expected taxonomic range: Viridiplantae
References: PMID 29593770, 10970181, 9177031, 21205613, 23098902, 13385257, 4315933

Summary (from the reference record of this pathway):
General Background L-serine biosynthesis is a major metabolic pathway in many organisms. Its end product, L-serine, is not only used in protein synthesis, but also as a precursor for the biosynthesis of glycine, cysteine, tryptophan, and phospholipids. In addition, it directly or indirectly serves as a source of one-carbon units for the biosynthesis of various compounds. Three different L-serine biosynthetic pathways operate in plants. The best studied pathway occurs in relation to photorespiration, where serine is formed from two molecules of glycine. Another pathway, which operates in plastids and forms 3-phosphooxypyruvate as an intermediate, is described in L-serine biosynthesis I. The third pathway, described here, is initiated in the cytosol and involves a (R)-glycerate intermediate. Sbout This Pathway The glycerate–serine pathway is initiated in the cytosol by the enzyme EC 3.1.3.38, 3-phosphoglycerate phosphatase (PGA phosphatase). This enzyme, which has been described in 1971 [PMID 10970181], has not been studied since and the gene encoding it is not known yet. The enzyme has a broad specificity, but 3-phospho-D-glycerate is its preferred substrate. It is confined to the cytosol and is active at low pH (optimum pH 5.9). Its activity was found high in a C4 plant (sorghum), where serine formation via the photorespiratory pathway is very limited due to a low or absent photorespiration. So far PGA phosphatase has only been reported from plants. The second step of the pathway is catalyzed by isoforms of glycerate dehydrogenase/hydroxypyruvate reductases (HPRs). Three isoforms of hydroxypyruvate reductase have been described in plants - a peroxisomal form (HPR1) [PMID 9177031], a cytosolic form (HPR2) [PMID 3548703, 3281657, 16667010, 2039466, 18952776], and a plastidal form (HPR3) [PMID 16666441, 21205613]. While the cytosolic isoform is the most relevant to this cytosolic pathway, it is not impossible that the pathway occurs under certain conditions also in the peroxisome or plastid [PMID 29593770]. Enzymes catalyzing the last step of the pathway, aminotransferases that form L-serine from hydroxypyruvate, exist in the peroxisome, cytosol and plastid [PMID 21205613]. The reaction can proceed with either L-alanine (EC 2.6.1.51, serine—pyruvate transaminase) or glycine (EC 2.6.1.45, serine—glyoxylate transaminase) as the amino group donor. The Arabidopsis enzyme AGT1, which is classified as EC 2.6.1.14, asparagine—oxo-acid transaminase, can transaminate hydroxypyruvate using L-alanine, L-asparagine, glycine and other amino acids [PMID 23098902]. While the first enzyme of the pathway has so far been described only from plants, the later steps of the pathway, resulting in the production of L-serine from (R)-glycerate, have been described from animals [PMID 13385257] and bacteria [PMID 4315933].
